Organism: Solanum tuberosum
Source: MapMan bin assignment (PLAZA 5.0)

Genes assigned to this bin (1):
- LOC102594760 (basic leucine zipper and W2 domain-containing protein 2-like)

MapMan bin: Protein biosynthesis > translation initiation > Pre-Initiation Complex (PIC) module > eIF2 Met-tRNA binding factor activity > eIF2-regulatory factor (eIF5C)
Identifier: 17.4.1.2.4
Parent bin: Protein biosynthesis > translation initiation > Pre-Initiation Complex (PIC) module > eIF2 Met-tRNA binding factor activity
